L-homocysteine biosynthesis in Phorcysia thermohydrogeniphila

Class: Amino-acid biosynthesis. Proteins placed by automatic annotation (unreviewed entries).

Sub-pathway: L-homocysteine from S-adenosyl-L-homocysteine
Step 1 of 1: adenosylhomocysteinase (EC 3.13.2.1). Genes: ahcY (CLV27_0490, A0A4R1GEN0)
  S-adenosyl-L-homocysteine + H2O = L-homocysteine + adenosine [RHEA:21708]
